Organism: Thiohalobacter thiocyanaticus. Proteins placed by automatic annotation (unreviewed entries).

Sub-pathway: glutaryl-CoA from L-lysine
Step 6 of 6: dihydrolipoyllysine-residue succinyltransferase (EC 2.3.1.61). Genes: FOKN1_1881 (A0A1Z4VRL2), odhB (D6C00_00160, A0A426QFM9)
  N(6)-[(R)-dihydrolipoyl]-L-lysyl-[protein] + succinyl-CoA = N(6)-[(R)-S(8)-succinyldihydrolipoyl]-L-lysyl-[protein] + CoA [RHEA:15213]

Pathway: L-lysine degradation via saccharopine pathway (amino-acid degradation) in Thiohalobacter thiocyanaticus.
